Pathway: Nicotinate and nicotinamide metabolism - Octadecabacter sp. SW4
KEGG pathway oct00760
Organism: Octadecabacter sp. SW4 (Prokaryotes > Bacteria > Alphaproteobacteria > Octadecabacter)
Genes are placed on KEGG's reference pathway by orthology. The organism may not use every step.
Class: Metabolism > Metabolism of cofactors and vitamins

Reactions
- Maleic acid <=> Fumarate (R01087, EC 5.2.1.1). Catalysed by maleate isomerase: FTO60_08535.
- Nicotinate D-ribonucleotide <=> Deamino-NAD+. ATP + Nicotinate D-ribonucleotide <=> Diphosphate + Deamino-NAD+ (R03005, EC 2.7.7.18). Catalysed by nicotinate-nucleotide adenylyltransferase: FTO60_03425.
- Deamino-NAD+ => NAD+. ATP + Deamino-NAD+ + Ammonia <=> AMP + Diphosphate + NAD+ (R00189, EC 6.3.1.5). Catalysed by NAD+ synthase: FTO60_03320.
- Succinate semialdehyde => Succinate. Succinate semialdehyde + NAD+ + H2O <=> Succinate + NADH + H+ (R00713, EC 1.2.1.16). Catalysed by succinate-semialdehyde dehydrogenase / glutarate-semialdehyde dehydrogenase: FTO60_02610, FTO60_02770.
- Succinate semialdehyde => Succinate. Succinate semialdehyde + NADP+ + H2O <=> Succinate + NADPH + H+ (R00714, EC 1.2.1.16, 1.2.1.79). Catalysed by succinate-semialdehyde dehydrogenase / glutarate-semialdehyde dehydrogenase: FTO60_02610, FTO60_02770.
- Nicotinate D-ribonucleotide <=> Nicotinate. Nicotinate D-ribonucleotide + Diphosphate + ADP + Orthophosphate <=> Nicotinate + 5-Phospho-alpha-D-ribose 1-diphosphate + ATP + H2O + H+ (R01724, EC 6.3.4.21). Catalysed by nicotinate phosphoribosyltransferase: pncB (FTO60_00065).
- Nicotinate D-ribonucleotide => Nicotinate D-ribonucleoside. Nicotinate D-ribonucleotide + H2O <=> Nicotinate D-ribonucleoside + Orthophosphate (R03346, EC 3.1.3.5). Catalysed by 5'/3'-nucleotidase: surE (FTO60_09755); 5'-nucleotidase / UDP-sugar diphosphatase: FTO60_03925.
- Nicotinate D-ribonucleoside <=> Nicotinate. Nicotinate D-ribonucleoside + Orthophosphate <=> Nicotinate + alpha-D-Ribose 1-phosphate + H+ (R02295, EC 2.4.2.1). Catalysed by purine-nucleoside phosphorylase: FTO60_13660; purine-nucleoside phosphorylase: deoD (FTO60_13730).
- Deamino-NAD+ => Nicotinate D-ribonucleotide. Deamino-NAD+ + H2O <=> AMP + Nicotinate D-ribonucleotide (R03004, EC 3.6.1.22, 3.6.1.9). Catalysed by NAD+ diphosphatase: nudC (FTO60_13960); nucleoside triphosphate diphosphatase: mazG (FTO60_06450).
- Nicotinamide => Nicotinate. Nicotinamide + H2O <=> Nicotinate + Ammonia (R01268, EC 3.5.1.19). Catalysed by nicotinamidase/pyrazinamidase: pncA (FTO60_00045).
- NAD+ => Nicotinamide D-ribonucleotide. NAD+ + H2O <=> AMP + Nicotinamide D-ribonucleotide (R00103, EC 3.6.1.22, 3.6.1.9). Catalysed by NAD+ diphosphatase: nudC; nucleoside triphosphate diphosphatase: mazG.
- Nicotinamide D-ribonucleotide <=> NAD+. ATP + Nicotinamide D-ribonucleotide <=> Diphosphate + NAD+ (R00137, EC 2.7.7.18). Catalysed by nicotinate-nucleotide adenylyltransferase: FTO60_03425.
- NAD+ => NADP+. ATP + NAD+ <=> ADP + NADP+ (R00104, EC 2.7.1.23). Catalysed by NAD+ kinase: FTO60_03780.
- NAD+ <=> NADP+. NADPH + NAD+ + H+ <=> NADP+ + NADH + H+ (R13176, EC 7.1.1.1). Catalysed by proton-translocating NAD(P)+ transhydrogenase subunit alpha: FTO60_05580; proton-translocating NAD(P)+ transhydrogenase subunit beta: FTO60_05585.
- Nicotinamide D-ribonucleotide => Nicotinate D-ribonucleotide. Nicotinamide D-ribonucleotide + H2O <=> Nicotinate D-ribonucleotide + Ammonia (R02322, EC 3.5.1.42). Catalysed by nicotinamide-nucleotide amidase: FTO60_07720.
- Nicotinamide D-ribonucleotide => Nicotinamide-beta-riboside. Nicotinamide D-ribonucleotide + H2O <=> Nicotinamide-beta-riboside + Orthophosphate (R02323, EC 3.1.3.5). Catalysed by 5'/3'-nucleotidase: surE; 5'-nucleotidase / UDP-sugar diphosphatase: FTO60_03925.
- Nicotinamide-beta-riboside <=> Nicotinamide. Nicotinamide-beta-riboside + Orthophosphate <=> Nicotinamide + alpha-D-Ribose 1-phosphate (R02294, EC 2.4.2.1). Catalysed by purine-nucleoside phosphorylase: FTO60_13660; purine-nucleoside phosphorylase: deoD.
